EMBL GEMs Sphingomonas sanxanigenens DSM 19645 NX02: Glycolysis / Gluconeogenesis
Organism: Sphingomonas sanxanigenens DSM 19645 NX02
23 reactions and 27 genes.
The model file names no subsystems; reactions are grouped by the subsystem or pathway that their identifiers have in BiGG, VMH, KEGG or MetaCyc, so a group may be only a fragment of its pathway.

- Ethanol + NADP+ <-> Acetaldehyde + H+ + NADPH in the cytosol. Alcohol dehydrogenase (ethanol, NADP) (EC 1.1.1.1, 1.1.1.184, 1.1.1.2), encoded by WP_025290545.1.
- D-Glycerate 2-phosphate <-> H2O + Phosphoenolpyruvate in the cytosol. Enolase (EC 4.2.1.11), encoded by WP_025292964.1.
- ADP + H+ + Phosphoenolpyruvate -> ATP + Pyruvate in the cytosol. Pyruvate kinase (EC 2.7.1.40), encoded by WP_025292249.1 or WP_025295476.1.
- CoA + Pyruvate + 2 Oxidized ferredoxin -> Acetyl-CoA + CO2 + H+ + 2 Reduced ferredoxin in the cytosol. Pyruvate-ferredoxin oxidoreductase (EC 1.2.7.1, 1.2.7.11), no gene assigned.
- ATP + H2O + Pyruvate -> AMP + 2 H+ + Phosphoenolpyruvate + Phosphate in the cytosol. Phosphoenolpyruvate synthase (EC 2.7.9.2), encoded by WP_084718175.1.
- Beta D glucose 6 phosphate <-> D-Fructose 6-phosphate in the cytosol. Glucose 6 phosphate isomerase (EC 5.3.1.9), encoded by WP_025292564.1.
- D-Fructose 6-phosphate <-> Dihydroxyacetone + Glyceraldehyde 3-phosphate in the cytosol. Fructose 6-phosphate aldolase (EC 4.1.2), no gene assigned.
- D-Fructose 1,6-bisphosphate <-> Dihydroxyacetone phosphate + Glyceraldehyde 3-phosphate in the cytosol. Fructose-bisphosphate aldolase (EC 4.1.2.13), encoded by WP_039996796.1.
- Dihydroxyacetone phosphate <-> Glyceraldehyde 3-phosphate in the cytosol. Triose-phosphate isomerase (EC 5.3.1.1), encoded by WP_025293410.1 or WP_039997999.1.
- Glyceraldehyde 3-phosphate + NAD+ + Phosphate <-> 3-Phospho-D-glyceroyl phosphate + H+ + NADH in the cytosol. Glyceraldehyde-3-phosphate dehydrogenase (EC 1.2.1.59), encoded by WP_025294532.1.
- 3-Phospho-D-glycerate + ATP <-> 3-Phospho-D-glyceroyl phosphate + ADP in the cytosol. Phosphoglycerate kinase (EC 2.7.2.3), encoded by WP_039997999.1.
- ATP + D-Fructose 6-phosphate -> ADP + D-Fructose 1,6-bisphosphate + H+ in the cytosol. Phosphofructokinase (EC 2.7.1.11), encoded by WP_025290513.1.
- D-Fructose 1,6-bisphosphate + H2O -> D-Fructose 6-phosphate + Phosphate in the cytosol. Fructose-bisphosphatase (EC 3.1.3.11), encoded by WP_025294752.1 or WP_025295333.1.
- D-Glucose 6-phosphate <-> D-Fructose 6-phosphate in the cytosol. Glucose-6-phosphate isomerase (EC 5.3.1.9), encoded by WP_025292564.1.
- NAD+ + Dihydrolipolprotein -> H+ + NADH + Lipoylprotein in the cytosol. Glycine-cleavage complex (EC 1.8.1.4), encoded by WP_025292754.1.
- ATP + D-Glucose -> ADP + D-Glucose 6-phosphate + H+ in the cytosol. Hexokinase (D-glucose:ATP) (EC 2.7.1.2), encoded by WP_025290724.1 or WP_025293299.1 or WP_084717563.1.
- GTP + Oxaloacetate -> CO2 + GDP + Phosphoenolpyruvate in the cytosol. PEPCK re (EC 4.1.1.32), encoded by WP_025291523.1 or WP_025292395.1.
- D-Glycerate 2-phosphate <-> 3-Phospho-D-glycerate in the cytosol. Phosphoglycerate mutase (EC 5.4.2.12), encoded by WP_025295047.1 or WP_025295342.1 or WP_084717847.1.
- Glycogen -> Branching glycogen in the cytosol. 1,4-alpha-glucan branching enzyme (glycogen -> bglycogen) (EC 2.4.1.18), encoded by WP_025291652.1.
- Branching glycogen + Phosphate -> D-Glucose 1-phosphate in the cytosol. Glycogen phosphorylase (EC 2.4.1.1), no gene assigned.
- ATP + D-Glucose 1-phosphate + H+ -> ADPglucose + Diphosphate in the cytosol. Glucose-1-phosphate adenylyltransferase (EC 2.7.7.27), encoded by WP_025291187.1 or WP_025291651.1.
- ADPglucose -> ADP + Glycogen + H+ in the cytosol. Glycogen synthase (ADPGlc) (EC 2.4.1.21), encoded by WP_025291650.1.
- Branching glycogen -> Glycogen in the cytosol. Glycogen debranching enzyme (bglycogen -> glycogen) (EC 2.4.1.18), encoded by WP_025291653.1.